Pathway: Arachidonic acid metabolism - Alexandromys fortis (reed vole)
KEGG pathway mfot00590
Organism: Alexandromys fortis (reed vole) (Eukaryotes > Animals > Mammals > Rodents)
Projected from a reference pathway through KEGG orthologs, so not all of it need apply to this organism.
Class: Metabolism > Lipid metabolism

## Reactions
  Phosphatidylcholine <=> Arachidonate. Phosphatidylcholine + H2O <=> 1-Acyl-sn-glycero-3-phosphocholine + Arachidonate (R01317, EC 3.1.1.4). Catalysed by secretory phospholipase A2: 126490690, Pla2g1b (126494304), Pla2g3 (126500971), Pla2g12b (126502271), Pla2g2f (126506753), Pla2g2c (126507761), Pla2g2d (126508280), Pla2g12a (126508436), Pla2g5 (126509287), 126509293, Pla2g2e (126509322), 126509333; phospholipase B1, membrane-associated: Plb1 (126494311); cytosolic phospholipase A2: Pla2g4c (126494649), Pla2g4d (126495156), Pla2g4b (126495559), Pla2g4e (126496837), Pla2g4f (126496849), Pla2g4a (126514185); calcium-independent phospholipase A2: Pla2g6 (126515802); HRAS-like suppressor 3: 126498664.
  Arachidonate => Prostaglandin G2. Arachidonate + 2 Oxygen <=> Prostaglandin G2 (R01590, EC 1.14.99.1). Catalysed by prostaglandin-endoperoxide synthase 1: Ptgs1 (126491258); prostaglandin-endoperoxide synthase 2: Ptgs2 (126514187).
  Prostaglandin G2 => Prostaglandin H2. Prostaglandin H2 + Acceptor + H2O <=> Prostaglandin G2 + Reduced acceptor (R00073, EC 1.14.99.1). Catalysed by prostaglandin-endoperoxide synthase 1: Ptgs1; prostaglandin-endoperoxide synthase 2: Ptgs2.
  Prostaglandin F2alpha => 15-Keto-prostaglandin F2alpha. Prostaglandin F2alpha + NAD+ <=> 15-Keto-prostaglandin F2alpha + NADH + H+ (R02683, EC 1.1.1.141). Catalysed by 15-hydroxyprostaglandin dehydrogenase (NAD): Hpgd (126505093).
  Prostaglandin H2 <=> Prostaglandin E2 (R02265, EC 5.3.99.3). Catalysed by microsomal prostaglandin-E synthase 2: Ptges2 (126509457); microsomal prostaglandin-E synthase 1: Ptges (126509418); cytosolic prostaglandin-E synthase: Ptges3 (126492040).
  Prostaglandin E2 => (5Z,13E)-11alpha-Hydroxy-9,15-dioxoprost-5,13-dienoate. Prostaglandin E2 + NAD+ <=> (5Z,13E)-11alpha-Hydroxy-9,15-dioxoprost-5,13-dienoate + NADH + H+ (R02580, EC 1.1.1.141). Catalysed by 15-hydroxyprostaglandin dehydrogenase (NAD): Hpgd.
  (5Z,13E)-11alpha-Hydroxy-9,15-dioxoprost-5,13-dienoate => (5Z)-11alpha-Hydroxy-9,15-dioxoprostanoate. (5Z)-11alpha-Hydroxy-9,15-dioxoprostanoate + NAD+ <=> (5Z,13E)-11alpha-Hydroxy-9,15-dioxoprost-5,13-dienoate + NADH + H+ (R04556, EC 1.3.1.48). Catalysed by prostaglandin reductase 3: Ptgr3 (126515386); prostaglandin reductase 1: Ptgr1 (126515211); prostaglandin reductase 2: Ptgr2 (126515133).
  (5Z,13E)-11alpha-Hydroxy-9,15-dioxoprost-5,13-dienoate => (5Z)-11alpha-Hydroxy-9,15-dioxoprostanoate. (5Z)-11alpha-Hydroxy-9,15-dioxoprostanoate + NADP+ <=> (5Z,13E)-11alpha-Hydroxy-9,15-dioxoprost-5,13-dienoate + NADPH + H+ (R04557, EC 1.3.1.48). Catalysed by prostaglandin reductase 3: Ptgr3; prostaglandin reductase 1: Ptgr1; prostaglandin reductase 2: Ptgr2.
  Prostaglandin E2 => Prostaglandin F2alpha. Prostaglandin F2alpha + NADP+ <=> Prostaglandin E2 + NADPH + H+ (R02581, EC 1.1.1.184, 1.1.1.189). Catalysed by carbonyl reductase 1: 126513574, 126513575, 126513576; carbonyl reductase 2: 126500478, 126500508; carbonyl reductase 3: Cbr3 (126513593).
  Prostaglandin H2 <=> Prostaglandin D2 (R02266, EC 5.3.99.2). Catalysed by prostaglandin-H2 D-isomerase: Ptgds (126509396); prostaglandin-H2 D-isomerase / glutathione transferase: Hpgds (126513776).
  Prostaglandin D2 => 11-epi-Prostaglandin F2alpha. 11-epi-Prostaglandin F2alpha + NADP+ <=> Prostaglandin D2 + H+ + NADPH (R02799, EC 1.1.1.188). Catalysed by aldo-keto reductase family 1 member C3: 126501679, 126501680, 126501681, 126506800.
  Prostaglandin H2 <=> Prostaglandin I2 (R02267, EC 5.3.99.4). Catalysed by prostacyclin synthase: Ptgis (126495663).
  Prostaglandin H2 <=> Thromboxane A2 (R02268, EC 5.3.99.5). Catalysed by thromboxane-A synthase: Tbxas1 (126505273).
  Prostaglandin H2 => Prostaglandin F2alpha. Thioredoxin + Prostaglandin H2 <=> Thioredoxin disulfide + Prostaglandin F2alpha (R09506, EC 1.11.1.20). Catalysed by prostamide/prostaglandin F2alpha synthase: Prxl2b (126508201).
  Arachidonate => 15(S)-HPETE. Arachidonate + Oxygen <=> 15(S)-HPETE (R01593, EC 1.13.11.33). Catalysed by arachidonate 15-lipoxygenase: 126514012; arachidonate 15-lipoxygenase (second type) / 8-lipoxygenase (S-type): Alox15b (126514045).
  15(S)-HPETE => (15S)-15-Hydroxy-5,8,11-cis-13-trans-eicosatetraenoate. 2 Glutathione + 15(S)-HPETE <=> Glutathione disulfide + (15S)-15-Hydroxy-5,8,11-cis-13-trans-eicosatetraenoate + H2O (R07035, EC 1.11.1.12). Catalysed by phospholipid-hydroperoxide glutathione peroxidase: Gpx4 (126489253).
  15(S)-HPETE <=> 15H-11,12-EETA (R07042, EC 1.14.14.1). Catalysed by cytochrome P450 family 2 subfamily C: 126503086, 126511071, 126511077, 126511085; cytochrome P450 family 2 subfamily J: 126498042, 126498043, 126498046, 126498047, 126498076, 126498100, 126508049.
  15H-11,12-EETA => 11,12,15-THETA. 15H-11,12-EETA + H2O <=> 11,12,15-THETA (R07044, EC 1.14.14.1). Catalysed by cytochrome P450 family 2 subfamily J: 126498042, 126498043, 126498046, 126498047, 126498076, 126498100, 126508049.
  15(S)-HPETE <=> 11H-14,15-EETA (R07043, EC 1.14.14.1). Catalysed by cytochrome P450 family 2 subfamily C: 126503086, 126511071, 126511077, 126511085; cytochrome P450 family 2 subfamily J: 126498042, 126498043, 126498046, 126498047, 126498076, 126498100, 126508049.
  11H-14,15-EETA => 11,14,15-THETA. 11H-14,15-EETA + H2O <=> 11,14,15-THETA (R07045, EC 1.14.14.1). Catalysed by cytochrome P450 family 2 subfamily J: 126498042, 126498043, 126498046, 126498047, 126498076, 126498100, 126508049.
  Arachidonate => 5(S)-HPETE. Arachidonate + Oxygen <=> 5(S)-HPETE (R01595, EC 1.13.11.34). Catalysed by arachidonate 5-lipoxygenase: Alox5 (126505462).
  5(S)-HPETE => Leukotriene A4. 5(S)-HPETE <=> Leukotriene A4 + H2O (R03058, EC 1.13.11.34). Catalysed by arachidonate 5-lipoxygenase: Alox5.
  Leukotriene A4 => Leukotriene B4. Leukotriene A4 + H2O <=> Leukotriene B4 (R03057, EC 3.3.2.6). Catalysed by leukotriene-A4 hydrolase: Lta4h (126503790).
  Leukotriene B4 => 12-Keto-leukotriene B4. Leukotriene B4 + NAD+ <=> 12-Keto-leukotriene B4 + H+ + NADH (R03863, EC 1.3.1.48). Catalysed by prostaglandin reductase 3: Ptgr3; prostaglandin reductase 1: Ptgr1; prostaglandin reductase 2: Ptgr2.
  Leukotriene B4 => 12-Keto-leukotriene B4. Leukotriene B4 + NADP+ <=> 12-Keto-leukotriene B4 + H+ + NADPH (R03864, EC 1.3.1.48). Catalysed by prostaglandin reductase 3: Ptgr3; prostaglandin reductase 1: Ptgr1; prostaglandin reductase 2: Ptgr2.
  Leukotriene A4 => Leukotriene C4. Leukotriene A4 + Glutathione <=> Leukotriene C4 (R03059, EC 4.4.1.20). Catalysed by leukotriene-C4 synthase: Ltc4s (126511469).
  Leukotriene C4 => Leukotriene D4. Leukotriene C4 + H2O <=> Leukotriene D4 + L-Glutamate (R09875, EC 3.4.19.14). Catalysed by gamma-glutamyltranspeptidase / glutathione hydrolase / leukotriene-C4 hydrolase: Ggt1 (126501558), Ggt5 (126502297).
  5(S)-HPETE => 5(S)-HETE. 2 Glutathione + 5(S)-HPETE <=> Glutathione disulfide + 5(S)-HETE + H2O (R07034, EC 1.11.1.12). Catalysed by phospholipid-hydroperoxide glutathione peroxidase: Gpx4.
  Arachidonate => 12(S)-HPETE. Arachidonate + Oxygen <=> 12(S)-HPETE (R01596, EC 1.13.11.31). Catalysed by arachidonate 12-lipoxygenase: Alox12 (126513995), 126514127.
  12(S)-HPETE <=> Hepoxilin A3 (R07039, EC 5.4.4.7). Catalysed by hydroperoxy icosatetraenoate dehydratase/isomerase: Aloxe3 (126514115).
  12(S)-HPETE <=> Hepoxilin B3 (R07040, EC 5.4.4.7). Catalysed by hydroperoxy icosatetraenoate dehydratase/isomerase: Aloxe3.
  12(S)-HPETE => 12(S)-HETE. 2 Glutathione + 12(S)-HPETE <=> Glutathione disulfide + 12(S)-HETE + H2O (R13043, EC 1.11.1.12). Catalysed by phospholipid-hydroperoxide glutathione peroxidase: Gpx4.
  12(S)-HPETE => 12-OxoETE. 12(S)-HPETE <=> 12-OxoETE + H2O (R13045, EC 4.2.1.152). Catalysed by hydroperoxy icosatetraenoate dehydratase/isomerase: Aloxe3.
  Arachidonate => 12(R)-HPETE. Arachidonate + Oxygen <=> 12(R)-HPETE (R07038, EC 1.13.11.-). Catalysed by arachidonate 12-lipoxygenase (R-type): Alox12b (126514035).
  12(R)-HPETE => 12-OxoETE. 12(R)-HPETE <=> 12-OxoETE + H2O (R13044, EC 4.2.1.152). Catalysed by hydroperoxy icosatetraenoate dehydratase/isomerase: Aloxe3.
  Arachidonate => 20-HETE. Arachidonate + [Reduced NADPH---hemoprotein reductase] + Oxygen <=> 20-HETE + [Oxidized NADPH---hemoprotein reductase] + H2O (R07041, EC 1.14.14.80). Catalysed by long-chain fatty acid omega-monooxygenase: Cyp2u1 (126502840); long-chain fatty acid omega-monooxygenase: 126495749, 126495750, 126515836, 126515837.
  Arachidonate => 19(S)-HETE. Arachidonate + [Reduced NADPH---hemoprotein reductase] + Oxygen <=> 19(S)-HETE + [Oxidized NADPH---hemoprotein reductase] + H2O (R07046, EC 1.14.14.1, 1.14.14.80, 1.14.14.-). Catalysed by cytochrome P450 family 2 subfamily E1: Cyp2e1 (126498260); cytochrome P450 family 2 subfamily J: 126498042, 126498043, 126498046, 126498047, 126498076, 126498100, 126508049; long-chain fatty acid omega-monooxygenase: Cyp2u1; long-chain fatty acid omega-monooxygenase: 126495749, 126495750, 126515836, 126515837.
  Arachidonate => 14,15-EET. Arachidonate + Oxygen + NADPH + H+ <=> 14,15-EET + NADP+ + H2O (R07048, EC 1.14.14.1). Catalysed by cytochrome P450 family 2 subfamily B: 126491014, 126491015, 126491016, 126491474, 126492551, 126492557, 126492560, 126494574, 126494580; cytochrome P450 family 2 subfamily C: 126503086, 126511071, 126511077, 126511085; cytochrome P450 family 2 subfamily J: 126498042, 126498043, 126498046, 126498047, 126498076, 126498100, 126508049.
  14,15-EET => 14,15-DHET. 14,15-EET + H2O <=> 14,15-DHET (R07108, EC 3.3.2.10). Catalysed by soluble epoxide hydrolase / lipid-phosphate phosphatase: Ephx2 (126507630).
  Arachidonate => 11,12-EET. Arachidonate + Oxygen + NADPH + H+ <=> 11,12-EET + NADP+ + H2O (R07050, EC 1.14.14.1). Catalysed by cytochrome P450 family 2 subfamily B: 126491014, 126491015, 126491016, 126491474, 126492551, 126492557, 126492560, 126494574, 126494580; cytochrome P450 family 2 subfamily C: 126503086, 126511071, 126511077, 126511085; cytochrome P450 family 2 subfamily J: 126498042, 126498043, 126498046, 126498047, 126498076, 126498100, 126508049; long-chain fatty acid omega-monooxygenase: 126495749, 126495750, 126515836, 126515837.
  11,12-EET => 11,12-DHET. 11,12-EET + H2O <=> 11,12-DHET (R07109, EC 3.3.2.10). Catalysed by soluble epoxide hydrolase / lipid-phosphate phosphatase: Ephx2.
  Arachidonate => 8,9-EET. Arachidonate + Oxygen + NADPH + H+ <=> 8,9-EET + NADP+ + H2O (R07051, EC 1.14.14.1). Catalysed by cytochrome P450 family 2 subfamily B: 126491014, 126491015, 126491016, 126491474, 126492551, 126492557, 126492560, 126494574, 126494580; cytochrome P450 family 2 subfamily C: 126503086, 126511071, 126511077, 126511085; cytochrome P450 family 2 subfamily J: 126498042, 126498043, 126498046, 126498047, 126498076, 126498100, 126508049.
  8,9-EET => 8,9-DHET. 8,9-EET + H2O <=> 8,9-DHET (R07110, EC 3.3.2.10). Catalysed by soluble epoxide hydrolase / lipid-phosphate phosphatase: Ephx2.
  Arachidonate => 5,6-EET. Arachidonate + Oxygen + NADPH + H+ <=> 5,6-EET + NADP+ + H2O (R07052, EC 1.14.14.1). Catalysed by cytochrome P450 family 2 subfamily B: 126491014, 126491015, 126491016, 126491474, 126492551, 126492557, 126492560, 126494574, 126494580; cytochrome P450 family 2 subfamily C: 126503086, 126511071, 126511077, 126511085; cytochrome P450 family 2 subfamily J: 126498042, 126498043, 126498046, 126498047, 126498076, 126498100, 126508049.
  5,6-EET => 5,6-DHET. 5,6-EET + H2O <=> 5,6-DHET (R07111, EC 3.3.2.10). Catalysed by soluble epoxide hydrolase / lipid-phosphate phosphatase: Ephx2.
  Arachidonate => 8(S)-HPETE. Arachidonate + Oxygen <=> 8(S)-HPETE (R07053, EC 1.13.11.-). Catalysed by arachidonate 15-lipoxygenase (second type) / 8-lipoxygenase (S-type): Alox15b.
  Arachidonate => 16(R)-HETE. Arachidonate + Oxygen + NADPH + H+ <=> 16(R)-HETE + NADP+ + H2O (R07054, EC 1.14.14.1). Catalysed by cytochrome P450 family 2 subfamily C: 126503086, 126511071, 126511077, 126511085.
